ABC transporters - Trypanosoma cruzi
KEGG pathway tcr02010
Organism: Trypanosoma cruzi (Eukaryotes > Protists > Euglenozoa > Kinetoplasts)
Projected from a reference pathway through KEGG orthologs, so not all of it need apply to this organism.
Class: Environmental Information Processing > Membrane transport

[Genes]
  504149.20: ATP-binding cassette transporter ABCA1 [K05643]
  507093.260: ABC transporter [K05657]
  506559.100: multidrug resistance-associated protein [K05674]
  510431.150: ABC transporter [K05677; EC 7.6.2.4]
  507681.100: ATP-binding cassette protein [K05681]
